Transport, Outer Membrane in Galbibacter marinus ck I2 15
Subsystem of EMBL GEMs Galbibacter marinus ck I2 15, a genome-scale metabolic model of Galbibacter marinus ck I2 15. It holds 11 reactions and 5 genes.
The model file names no subsystems; reactions are grouped by the subsystem or pathway that their identifiers have in BiGG, VMH, KEGG or MetaCyc, so a group may be only a fragment of its pathway.

reaction | equation | compartment | EC | gene rule | PMID
3-methylbutanoic acid transport via diffusion (extracellular to periplasm) | 3-Methylbutanoic acid [extracellular space] <=> 3-Methylbutanoic acid [periplasm] | several | - | WP_008990205.1 or WP_008991919.1 | -
3OXOADPt LPAREN ex RPAREN | 3-Oxoadipate [extracellular space] <=> 3-Oxoadipate [periplasm] | several | - | - | -
Aerobactin secretion (to extracellular) | Aerobactin minus Fe3 [periplasm] + H+ [periplasm] => H+ [cytosol] + Aerobactin minus Fe3 [extracellular space] | several | - | - | -
Aerobactin transport via ton system (extracellular) | Aerobactin [extracellular space] + H+ [periplasm] => H+ [cytosol] + Aerobactin [periplasm] | several | - | - | -
Arsenate transporter (extracellular to periplasm) | Arsenate [extracellular space] <=> Arsenate [periplasm] | several | - | WP_008990205.1 or WP_008991919.1 | -
CHOLS LPAREN ex RPAREN | Choline sulfate [extracellular space] <=> Choline sulfate [periplasm] | several | - | WP_008990690.1 | -
Guanine transport via diffusion (extracellular to periplasm) | Guanine [extracellular space] <=> Guanine [periplasm] | several | - | WP_008990205.1 or WP_008991919.1 | -
4-hydroxyphenylacetate transport via diffusion (extracellular to periplasm) | 4-Hydroxyphenylacetate [extracellular space] <=> 4-Hydroxyphenylacetate [periplasm] | several | - | WP_008990213.1 | -
Isobutyrate transport via diffusion (extracellular to periplasm) | Isobutyrate [extracellular space] <=> Isobutyrate [periplasm] | several | - | WP_008990205.1 or WP_008991919.1 | -
KDO(2)-lipid IV A transport via vector (periplasm to extracellular) | KDO(2)-lipid IV(A) [periplasm] => KDO(2)-lipid IV(A) [extracellular space] | several | - | - | -
Toluene  outer membrane porin transport | Toluene [extracellular space] <=> Toluene [periplasm] | several | - | WP_008990205.1 or WP_008991919.1 or WP_008992754.1 | -

Genes: WP_008990205.1, WP_008991919.1, WP_008990690.1, WP_008990213.1, WP_008992754.1